A KEGG organism pathway
Organism: Paraburkholderia ginsengisoli (Prokaryotes > Bacteria > Betaproteobacteria > Paraburkholderia)
Derived from the reference map by orthology, which does not show that the pathway is active here.

Reaction sequence 1 (genes listed for only part of it)
Step 1: L-Leucine <=> 4-Methyl-2-oxopentanoate. L-Leucine + 2-Oxoglutarate <=> 4-Methyl-2-oxopentanoate + L-Glutamate (R01090, EC 2.6.1.42). Catalysed by branched-chain amino acid aminotransferase: I6I06_15010.
Step 2: 4-Methyl-2-oxopentanoate + Enzyme N6-(lipoyl)lysine => [Dihydrolipoyllysine-residue (2-methylpropanoyl)transferase] S-(3-methylbutanoyl)dihydrolipoyllysine. Reaction R07601 then R07602. No gene is listed for this step.
Step 3: [Dihydrolipoyllysine-residue (2-methylpropanoyl)transferase] S-(3-methylbutanoyl)dihydrolipoyllysine => 3-Methylbutanoyl-CoA + Enzyme N6-(dihydrolipoyl)lysine. Reaction R04097. No gene is listed for this step.
Step 4: Enzyme N6-(dihydrolipoyl)lysine => Enzyme N6-(lipoyl)lysine. Enzyme N6-(dihydrolipoyl)lysine + NAD+ <=> Enzyme N6-(lipoyl)lysine + NADH + H+ (R07618, EC 1.8.1.4). Catalysed by dihydrolipoyl dehydrogenase: lpdA (I6I06_01575), lpdA (I6I06_05605).
Step 5: From the product of step 3: 3-Methylbutanoyl-CoA => 3-Methylcrotonyl-CoA. 3-Methylbutanoyl-CoA + FAD <=> 3-Methylcrotonyl-CoA + FADH2 (R04095, EC 1.3.8.4, 1.3.8.7). Catalysed by acyl-CoA dehydrogenase: I6I06_05350, I6I06_06670, I6I06_17975, I6I06_20245, I6I06_22060, I6I06_27430; isovaleryl-CoA dehydrogenase: I6I06_24445.
Step 6: 3-Methylcrotonyl-CoA => 3-Methylglutaconyl-CoA. ATP + 3-Methylcrotonyl-CoA + HCO3- <=> ADP + Orthophosphate + 3-Methylglutaconyl-CoA (R04138, EC 6.4.1.4). Catalysed by 3-methylcrotonyl-CoA carboxylase alpha subunit: I6I06_24430; 3-methylcrotonyl-CoA carboxylase beta subunit: I6I06_24440.
Step 7: 3-Methylglutaconyl-CoA <=> (S)-3-Hydroxy-3-methylglutaryl-CoA. (S)-3-Hydroxy-3-methylglutaryl-CoA <=> 3-Methylglutaconyl-CoA + H2O (R02085, EC 4.2.1.18). Catalysed by methylglutaconyl-CoA hydratase: I6I06_24435.
Step 8: (S)-3-Hydroxy-3-methylglutaryl-CoA => Acetoacetate. (S)-3-Hydroxy-3-methylglutaryl-CoA <=> Acetyl-CoA + Acetoacetate (R01360, EC 4.1.3.4). Catalysed by hydroxymethylglutaryl-CoA lyase: I6I06_10430, I6I06_28245.

Further reactions
(R)-Methylmalonyl-CoA <=> Succinyl-CoA (R00833, EC 5.4.99.2). Catalysed by methylmalonyl-CoA mutase: scpA (I6I06_02045).
(S)-2-Methylbutanoyl-CoA => 2-Methylbut-2-enoyl-CoA. (S)-2-Methylbutanoyl-CoA + Acceptor <=> 2-Methylbut-2-enoyl-CoA + Reduced acceptor (R03172, EC 1.3.8.1, 1.3.8.7). Catalysed by butyryl-CoA dehydrogenase: I6I06_10380; acyl-CoA dehydrogenase: I6I06_05350, I6I06_06670, I6I06_17975, I6I06_20245, I6I06_22060, I6I06_27430.
2-Methylbut-2-enoyl-CoA => (2S,3S)-3-Hydroxy-2-methylbutanoyl-CoA. (2S,3S)-3-Hydroxy-2-methylbutanoyl-CoA <=> 2-Methylbut-2-enoyl-CoA + H2O (R04204, EC 4.2.1.17). Catalysed by enoyl-CoA hydratase: I6I06_13975.
2-Methylacetoacetyl-CoA => Propanoyl-CoA + Acetyl-CoA. Propanoyl-CoA + Acetyl-CoA <=> CoA + 2-Methylacetoacetyl-CoA (R00927, EC 2.3.1.16). Catalysed by acetyl-CoA acyltransferase: I6I06_04375, I6I06_09440.
Acetyl-CoA <=> Acetoacetyl-CoA. 2 Acetyl-CoA <=> CoA + Acetoacetyl-CoA (R00238, EC 2.3.1.16, 2.3.1.9). Catalysed by acetyl-CoA C-acetyltransferase: I6I06_04375, I6I06_04660, I6I06_04690, I6I06_05460, I6I06_10370, I6I06_17940, I6I06_25855; acetyl-CoA acyltransferase: I6I06_04375, I6I06_09440.
2-Methylpropanoyl-CoA => 2-Methylprop-2-enoyl-CoA. 2-Methylpropanoyl-CoA + Acceptor <=> 2-Methylprop-2-enoyl-CoA + Reduced acceptor (R02661, EC 1.3.8.1, 1.3.8.7). Catalysed by butyryl-CoA dehydrogenase: I6I06_10380; acyl-CoA dehydrogenase: I6I06_05350, I6I06_06670, I6I06_17975, I6I06_20245, I6I06_22060, I6I06_27430.
2-Methylprop-2-enoyl-CoA => (S)-3-Hydroxyisobutyryl-CoA. 2-Methylprop-2-enoyl-CoA + H2O <=> (S)-3-Hydroxyisobutyryl-CoA (R04224, EC 4.2.1.17). Catalysed by enoyl-CoA hydratase: I6I06_13975.
(S)-3-Hydroxyisobutyrate <=> (S)-Methylmalonate semialdehyde. (S)-3-Hydroxyisobutyrate + NAD+ <=> (S)-Methylmalonate semialdehyde + NADH + H+ (R05066, EC 1.1.1.31). Catalysed by 3-hydroxyisobutyrate dehydrogenase: mmsB (I6I06_24120).
(S)-Methylmalonate semialdehyde => Methylmalonate. (S)-Methylmalonate semialdehyde + NAD+ + H2O <=> Methylmalonate + NADH + H+ (R03869, EC 1.2.1.3). Catalysed by aldehyde dehydrogenase (NAD+): I6I06_07635, I6I06_18545, I6I06_19210.
3-Methylcrotonyl-CoA <=> 3-Hydroxyisovaleryl-CoA. 3-Hydroxyisovaleryl-CoA <=> 3-Methylcrotonyl-CoA + H2O (R04137, EC 4.2.1.17). Catalysed by enoyl-CoA hydratase: I6I06_13975.
Acetoacetate <=> Acetoacetyl-CoA. Succinyl-CoA + Acetoacetate <=> Succinate + Acetoacetyl-CoA (R00410, EC 2.8.3.5). Catalysed by 3-oxoacid CoA-transferase subunit A: I6I06_00930; 3-oxoacid CoA-transferase subunit B: I6I06_00935.
Acetoacetate => Acetoacetyl-CoA. ATP + Acetoacetate + CoA <=> AMP + Diphosphate + Acetoacetyl-CoA (R01357, EC 6.2.1.16). Catalysed by acetoacetyl-CoA synthetase: I6I06_08670.
L-Valine <=> 3-Methyl-2-oxobutanoic acid. L-Valine + 2-Oxoglutarate <=> 3-Methyl-2-oxobutanoic acid + L-Glutamate (R01214, EC 2.6.1.42). Catalysed by branched-chain amino acid aminotransferase: I6I06_15010.
2-Methyl-3-oxopropanoate => Propanoyl-CoA. 2-Methyl-3-oxopropanoate + CoA + NAD+ <=> Propanoyl-CoA + CO2 + NADH + H+ (R00922, EC 1.2.1.27). Catalysed by malonate-semialdehyde dehydrogenase (acetylating) / methylmalonate-semialdehyde dehydrogenase: I6I06_11655, I6I06_20175, I6I06_24125.
L-Isoleucine <=> (S)-3-Methyl-2-oxopentanoic acid. L-Isoleucine + 2-Oxoglutarate <=> (S)-3-Methyl-2-oxopentanoic acid + L-Glutamate (R02199, EC 2.6.1.42). Catalysed by branched-chain amino acid aminotransferase: I6I06_15010.
L-3-Aminoisobutanoate <=> (S)-Methylmalonate semialdehyde. L-Alanine + (S)-Methylmalonate semialdehyde <=> Pyruvate + L-3-Aminoisobutanoate (R04187, EC 2.6.1.18). Catalysed by beta-alanine--pyruvate transaminase: I6I06_08255, I6I06_26095.

Compounds on the reference map, across all species
Acetyl-CoA; Thiamin diphosphate; Succinyl-CoA; Propanoyl-CoA; L-Leucine; 3-Methyl-2-oxobutanoic acid; Acetoacetate; L-Valine; 4-Methyl-2-oxopentanoate; Acetoacetyl-CoA; 2-Methyl-3-oxopropanoate; (S)-3-Hydroxy-3-methylglutaryl-CoA; L-Isoleucine; 2-Methylpropanoyl-CoA; (S)-3-Methyl-2-oxopentanoic acid; (S)-Methylmalonyl-CoA; (R)-3-Amino-2-methylpropanoate; (R)-Methylmalonyl-CoA; Methylmalonate; 3-Methylbutanoyl-CoA; 3-Methylcrotonyl-CoA; 3-Methylglutaconyl-CoA; L-3-Aminoisobutanoate; 2-Methylacetoacetyl-CoA; 2-Methylbut-2-enoyl-CoA; 2-Methylprop-2-enoyl-CoA; (2S,3S)-3-Hydroxy-2-methylbutanoyl-CoA; Branched chain fatty acid; 3-Hydroxyisovaleryl-CoA; (S)-3-Hydroxyisobutyryl-CoA; (S)-3-Hydroxyisobutyrate; (S)-Methylmalonate semialdehyde; Enzyme N6-(lipoyl)lysine; Enzyme N6-(dihydrolipoyl)lysine; 3-Methyl-1-hydroxybutyl-ThPP; [Dihydrolipoyllysine-residue (2-methylpropanoyl)transferase] S-(3-methylbutanoyl)dihydrolipoyllysine; 2-Methyl-1-hydroxypropyl-ThPP; [Dihydrolipoyllysine-residue (2-methylpropanoyl)transferase] S-(2-methylpropanoyl)dihydrolipoyllysine; 2-Methyl-1-hydroxybutyl-ThPP; [Dihydrolipoyllysine-residue (2-methylpropanoyl)transferase] S-(2-methylbutanoyl)dihydrolipoyllysine; (S)-2-Methylbutanoyl-CoA; 3-Hydroxyisovalerate

The pathway described above: Valine, leucine and isoleucine degradation - Paraburkholderia ginsengisoli
KEGG pathway pgis00280
Class: Metabolism > Amino acid metabolism

Related pathways
Citrate cycle (TCA cycle); Pyrimidine metabolism; Valine, leucine and isoleucine biosynthesis; Propanoate metabolism; Terpenoid backbone biosynthesis
